L-valine biosynthesis in Methylotuvimicrobium alcaliphilum 20Z

Class: Amino-acid biosynthesis. Proteins placed by automatic annotation (unreviewed entries).

Sub-pathway: L-valine from pyruvate
Step 1 of 4: acetolactate synthase (EC 2.2.1.6). Genes: ilvH (MEALZ_3315, G4STI1), ilvI (MEALZ_3316, G4STI2)
  2 pyruvate + H(+) = (2S)-2-acetolactate + CO2 [RHEA:25249]
Step 2 of 4: ketol-acid reductoisomerase (NADP(+)) (EC 1.1.1.86); ketol-acid reductoisomerase [NAD(P)(+)] (EC 1.1.1.383). Genes: ilvC (MEALZ_3314, G4STI0)
  (2R)-2,3-dihydroxy-3-methylbutanoate + NADP(+) = (2S)-2-acetolactate + NADPH + H(+) [RHEA:22068]
  (2R,3R)-2,3-dihydroxy-3-methylpentanoate + NADP(+) = (S)-2-ethyl-2-hydroxy-3-oxobutanoate + NADPH + H(+) [RHEA:13493]
Step 3 of 4: dihydroxy-acid dehydratase (EC 4.2.1.9). Genes: ilvD (MEALZ_1795, G4T1P9)
  (2R,3R)-2,3-dihydroxy-3-methylpentanoate = (S)-3-methyl-2-oxopentanoate + H2O [RHEA:27694]
  (2R)-2,3-dihydroxy-3-methylbutanoate = 3-methyl-2-oxobutanoate + H2O [RHEA:24809]
Step 4 of 4: branched-chain-amino-acid transaminase (EC 2.6.1.42). Genes: ilvE (MEALZ_2665, G4SY39)
  L-isoleucine + 2-oxoglutarate = (S)-3-methyl-2-oxopentanoate + L-glutamate [RHEA:24801]
  L-valine + 2-oxoglutarate = 3-methyl-2-oxobutanoate + L-glutamate [RHEA:24813]
  L-leucine + 2-oxoglutarate = 4-methyl-2-oxopentanoate + L-glutamate [RHEA:18321]
